MapMan bin: Protein translocation > mitochondrion > inner mitochondrion membrane presequence-dependent insertion system
Species: Zea mays
Database: MapMan bin assignment (PLAZA 5.0)
Identifier: 23.2.5
Parent bin: Protein translocation > mitochondrion
Child terms with annotated genes: Protein translocation > mitochondrion > inner mitochondrion membrane presequence-dependent insertion system > membrane insertase (Oxa1) (2)

Protein translocation > mitochondrion > inner mitochondrion membrane presequence-dependent insertion system > membrane insertase (Oxa1) (2):
LOC100382702 LOC103630827
